Organism: Brachypodium distachyon
Source: MapMan bin assignment (PLAZA 5.0)

Genes assigned to this bin (1):
- LOC100823434 (type IV inositol polyphosphate 5-phosphatase 11)

MapMan bin: Multi-process regulation > phosphatidylinositol and inositol phosphate system > degradation > 5-phosphatase activities > type-IV inositol-polyphosphate 5-phosphatase
Identifier: 27.5.2.4.3
Parent bin: Multi-process regulation > phosphatidylinositol and inositol phosphate system > degradation > 5-phosphatase activities
